Pathway: Lipopolysaccharide biosynthesis - Methylomarinum roseum
KEGG pathway mech00540
Organism: Methylomarinum roseum (Prokaryotes > Bacteria > other Gammaproteobacteria > Methylomarinum)
Derived from the reference map by orthology, which does not show that the pathway is active here.
Class: Metabolism > Glycan biosynthesis and metabolism

[KDO2-lipid A biosynthesis, Raetz pathway, LpxL-LpxM type (module M00060, partly present)]
Step 1: UDP-N-acetyl-alpha-D-glucosamine => UDP-3-O-(3-hydroxytetradecanoyl)-N-acetylglucosamine. (3R)-3-Hydroxytetradecanoyl-[acyl-carrier protein] + UDP-N-acetyl-alpha-D-glucosamine <=> Acyl-carrier protein + UDP-3-O-(3-hydroxytetradecanoyl)-N-acetylglucosamine (R04567, EC 2.3.1.129). Catalysed by UDP-N-acetylglucosamine acyltransferase: lpxA (Q9L42_000635), lpxA (Q9L42_011340).
Step 2: UDP-3-O-(3-hydroxytetradecanoyl)-N-acetylglucosamine => UDP-3-O-(3-hydroxytetradecanoyl)-D-glucosamine. UDP-3-O-(3-hydroxytetradecanoyl)-N-acetylglucosamine + H2O <=> UDP-3-O-(3-hydroxytetradecanoyl)-D-glucosamine + Acetate (R04587, EC 3.5.1.108). Catalysed by UDP-3-O-[3-hydroxymyristoyl] N-acetylglucosamine deacetylase: lpxC (Q9L42_006375).
Step 3: UDP-3-O-(3-hydroxytetradecanoyl)-D-glucosamine => UDP-2,3-bis(3-hydroxytetradecanoyl)glucosamine. UDP-3-O-(3-hydroxytetradecanoyl)-D-glucosamine + (3R)-3-Hydroxytetradecanoyl-[acyl-carrier protein] <=> UDP-2,3-bis(3-hydroxytetradecanoyl)glucosamine + Acyl-carrier protein (R04550, EC 2.3.1.191). Catalysed by UDP-3-O-[3-hydroxymyristoyl] glucosamine N-acyltransferase: lpxD (Q9L42_001265).
Step 4: UDP-2,3-bis(3-hydroxytetradecanoyl)glucosamine => Lipid X. UDP-2,3-bis(3-hydroxytetradecanoyl)glucosamine + H2O <=> UMP + Lipid X (R04549, EC 3.6.1.54). Catalysed by UDP-2,3-diacylglucosamine hydrolase: Q9L42_019245.
Step 5: UDP-2,3-bis(3-hydroxytetradecanoyl)glucosamine + Lipid X => Lipid A disaccharide. UDP-2,3-bis(3-hydroxytetradecanoyl)glucosamine + Lipid X <=> UDP + Lipid A disaccharide (R04606, EC 2.4.1.182). Catalysed by lipid-A-disaccharide synthase: lpxB (Q9L42_018620).
Step 6: Lipid A disaccharide => 2,3,2'3'-Tetrakis(3-hydroxytetradecanoyl)-D-glucosaminyl-1,6-beta-D-glucosamine 1,4'-bisphosphate. ATP + Lipid A disaccharide <=> ADP + 2,3,2'3'-Tetrakis(3-hydroxytetradecanoyl)-D-glucosaminyl-1,6-beta-D-glucosamine 1,4'-bisphosphate (R04657, EC 2.7.1.130). Catalysed by tetraacyldisaccharide 4'-kinase: lpxK (Q9L42_013155).
Step 7: 2,3,2'3'-Tetrakis(3-hydroxytetradecanoyl)-D-glucosaminyl-1,6-beta-D-glucosamine 1,4'-bisphosphate => 3-Deoxy-D-manno-octulosonyl-lipid IV(A). 2,3,2'3'-Tetrakis(3-hydroxytetradecanoyl)-D-glucosaminyl-1,6-beta-D-glucosamine 1,4'-bisphosphate + CMP-3-deoxy-D-manno-octulosonate <=> 3-Deoxy-D-manno-octulosonyl-lipid IV(A) + CMP (R04658, EC 2.4.99.12). Catalysed by 3-deoxy-D-manno-octulosonic-acid transferase: waaA (Q9L42_018480).
Step 8: 3-Deoxy-D-manno-octulosonyl-lipid IV(A) => KDO2-lipid IVA. 3-Deoxy-D-manno-octulosonyl-lipid IV(A) + CMP-3-deoxy-D-manno-octulosonate <=> KDO2-lipid IVA + CMP (R05074, EC 2.4.99.13). Catalysed by 3-deoxy-D-manno-octulosonic-acid transferase: waaA.
Step 9: KDO2-lipid IVA => Lauroyl-KDO2-lipid IV(A). Reaction R05146. No gene is listed for this step.
Step 10: Lauroyl-KDO2-lipid IV(A) => KDO2-lipid A. Reaction R05075. No gene is listed for this step.

[Further reactions]
  3-Deoxy-D-manno-octulosonyl-lipid IV(A) + CMP-3-deoxy-D-manno-octulosonate <=> Di[3-deoxy-D-manno-octulosonyl]-lipid IV(A) + CMP (R06285, EC 2.4.99.13). Catalysed by 3-deoxy-D-manno-octulosonic-acid transferase: waaA.

[Other genes on the map]
  waaC (Q9L42_002485): (GenBank) lipopolysaccharide heptosyltransferase I [K02841; EC 2.4.99.23]
  waaF (Q9L42_002490): (GenBank) lipopolysaccharide heptosyltransferase II [K02843; EC 2.4.99.24]
  rfaQ (Q9L42_002620): (GenBank) putative lipopolysaccharide heptosyltransferase III [K02849; EC 2.4.99.25]
  Q9L42_002590: glycosyltransferase family 4 protein [K02844; EC 2.4.1.-]
